# Phytohormone action > signalling peptides > CRP (cysteine-rich-peptide) category > EC1-peptide activity

Organism: Cucumis sativus L.
Source: MapMan bin assignment (PLAZA 5.0)

Phytohormone action > signalling peptides > CRP (cysteine-rich-peptide) category > EC1-peptide activity > EC1-precursor polypeptide (3):
CsaV3_1G013940, CsaV3_6G005210, CsaV3_6G002570

Identifier: 11.10.2.5
Parent bin: Phytohormone action > signalling peptides > CRP (cysteine-rich-peptide) category
Child terms with annotated genes: Phytohormone action > signalling peptides > CRP (cysteine-rich-peptide) category > EC1-peptide activity > EC1-precursor polypeptide (3)
